# Histidine metabolism - Photorhabdus laumondii subsp. laumondii TTO1
KEGG pathway plu00340
Organism: Photorhabdus laumondii subsp. laumondii TTO1 (Prokaryotes > Bacteria > Enterobacteria > Photorhabdus)
Projected from a reference pathway through KEGG orthologs, so not all of it need apply to this organism.
Class: Metabolism > Amino acid metabolism

## Histidine biosynthesis, PRPP => histidine (module M00026, complete in this genome)
Step 1: 5-Phospho-alpha-D-ribose 1-diphosphate <=> 1-(5-Phospho-D-ribosyl)-ATP. 1-(5-Phospho-D-ribosyl)-ATP + Diphosphate <=> ATP + 5-Phospho-alpha-D-ribose 1-diphosphate (R01071, EC 2.4.2.17). Catalysed by ATP phosphoribosyltransferase: hisG (plu1570).
Step 2: 1-(5-Phospho-D-ribosyl)-ATP => Phosphoribosyl-AMP. 1-(5-Phospho-D-ribosyl)-ATP + H2O <=> Phosphoribosyl-AMP + Diphosphate (R04035, EC 3.6.1.31). Catalysed by phosphoribosyl-AMP cyclohydrolase / phosphoribosyl-ATP pyrophosphohydrolase: hisI (plu1564).
Step 3: Phosphoribosyl-AMP => 5-(5-Phospho-D-ribosylaminoformimino)-1-(5-phosphoribosyl)-imidazole-4-carboxamide. Phosphoribosyl-AMP + H2O <=> 5-(5-Phospho-D-ribosylaminoformimino)-1-(5-phosphoribosyl)-imidazole-4-carboxamide (R04037, EC 3.5.4.19). Catalysed by phosphoribosyl-AMP cyclohydrolase / phosphoribosyl-ATP pyrophosphohydrolase: hisI.
Step 4: 5-(5-Phospho-D-ribosylaminoformimino)-1-(5-phosphoribosyl)-imidazole-4-carboxamide <=> N-(5'-Phospho-D-1'-ribulosylformimino)-5-amino-1-(5''-phospho-D-ribosyl)-4-imidazolecarboxamide (R04640, EC 5.3.1.16). Catalysed by phosphoribosylformimino-5-aminoimidazole carboxamide ribotide isomerase: hisA (plu1566); phosphoribosyl isomerase A: unnamed protein product (plu0797).
Step 5: N-(5'-Phospho-D-1'-ribulosylformimino)-5-amino-1-(5''-phospho-D-ribosyl)-4-imidazolecarboxamide => D-erythro-1-(Imidazol-4-yl)glycerol 3-phosphate. N-(5'-Phospho-D-1'-ribulosylformimino)-5-amino-1-(5''-phospho-D-ribosyl)-4-imidazolecarboxamide + L-Glutamine <=> D-erythro-1-(Imidazol-4-yl)glycerol 3-phosphate + 1-(5'-Phosphoribosyl)-5-amino-4-imidazolecarboxamide + L-Glutamate (R04558, EC 4.3.2.10). Catalysed by imidazole glycerol-phosphate synthase subunit HisF: hisF (plu1565); imidazole glycerol-phosphate synthase subunit HisH: hisH (plu1567).
Step 6: D-erythro-1-(Imidazol-4-yl)glycerol 3-phosphate => 3-(Imidazol-4-yl)-2-oxopropyl phosphate. D-erythro-1-(Imidazol-4-yl)glycerol 3-phosphate <=> 3-(Imidazol-4-yl)-2-oxopropyl phosphate + H2O (R03457, EC 4.2.1.19). Catalysed by imidazoleglycerol-phosphate dehydratase / histidinol-phosphatase: hisB (plu1568).
Step 7: 3-(Imidazol-4-yl)-2-oxopropyl phosphate <=> L-Histidinol phosphate. L-Histidinol phosphate + 2-Oxoglutarate <=> 3-(Imidazol-4-yl)-2-oxopropyl phosphate + L-Glutamate (R03243, EC 2.6.1.9). Catalysed by histidinol-phosphate aminotransferase: unnamed protein product (plu1443).
Step 8: L-Histidinol phosphate => L-Histidinol. L-Histidinol phosphate + H2O <=> L-Histidinol + Orthophosphate (R03013, EC 3.1.3.15). Catalysed by imidazoleglycerol-phosphate dehydratase / histidinol-phosphatase: hisB.
Step 9: L-Histidinol => L-Histidinal. L-Histidinol + NAD+ <=> L-Histidinal + NADH + H+ (R03012, EC 1.1.1.23). Catalysed by histidinol dehydrogenase: hisD (plu1569).
Step 10: L-Histidinal => L-Histidine. L-Histidinal + H2O + NAD+ <=> L-Histidine + NADH + H+ (R01163, EC 1.1.1.23). Catalysed by histidinol dehydrogenase: hisD.

## Histidine degradation, histidine => N-formiminoglutamate => glutamate (module M00045, complete in this genome)
Step 1: L-Histidine => Urocanate. L-Histidine <=> Urocanate + Ammonia (R01168, EC 4.3.1.3). Catalysed by histidine ammonia-lyase: hutH (plu3192).
Step 2: Urocanate => 4-Imidazolone-5-propanoate. 4-Imidazolone-5-propanoate <=> Urocanate + H2O (R02914, EC 4.2.1.49). Catalysed by urocanate hydratase: hutU (plu3193).
Step 3: 4-Imidazolone-5-propanoate => N-Formimino-L-glutamate. 4-Imidazolone-5-propanoate + H2O <=> N-Formimino-L-glutamate (R02288, EC 3.5.2.7). Catalysed by imidazolonepropionase: hutI (plu3197).
Step 4: N-Formimino-L-glutamate => N-Formyl-L-glutamate. Reaction R02286. No gene is listed for this step.
Step 5: N-Formyl-L-glutamate => L-Glutamate. Reaction R00525. No gene is listed for this step.
Alternative to steps 4-5: N-Formimino-L-glutamate => L-Glutamate. N-Formimino-L-glutamate + H2O <=> L-Glutamate + Formamide (R02285, EC 3.5.3.8). Catalysed by formiminoglutamase: hutG (plu3196).

## Further reactions
Imidazole-4-acetaldehyde => Imidazole-4-acetate. Imidazole-4-acetaldehyde + NAD+ + H2O <=> Imidazole-4-acetate + NADH + H+ (R04065, EC 1.2.1.3). Catalysed by aldehyde dehydrogenase (NAD+): unnamed protein product (plu0142), aldB (plu3739).

## Modules complete in this genome
Histidine biosynthesis, PRPP => histidine (M00026)
Histidine degradation, histidine => N-formiminoglutamate => glutamate (M00045)
